Protein neddylation in Trichosporon asahii var. asahii CBS 8904

Class: Protein modification. Proteins placed by automatic annotation (unreviewed entries).

Other members. Genes: A1Q2_06180 (K1VS64)
